Aminosugar metabolism in Bifidobacterium adolescentis ERR2230077
Subsystem of AGORA2 Bifidobacterium adolescentis ERR2230077, a genome-scale metabolic model of Bifidobacterium adolescentis ERR2230077, version 2.01. It holds 12 reactions and 8 genes.

reaction | equation | compartment | EC | gene rule | PMID
AHEXASE3: Hexosaminidase | N,N-diacetylchitobiose + H2O <=> 2 N-acetyl-D-glucosamine | cytosol | 3.2.1.52 | ERR2230077.contigs.RAST.CDS.1448 | -
ACGAM2E: N-Acetylglucosamine 2-Epimerase | N-acetyl-D-glucosamine <=> N-acetyl-D-mannosamine | cytosol | 5.1.3.8 | ERR2230077.contigs.RAST.CDS.816 | -
ACGAMK: N-Acetylglucosamine Kinase | N-acetyl-D-glucosamine + ATP => N-acetyl-D-glucosamine 6-phosphate(2-) + ADP + H+ | cytosol | 2.7.1.59 | - | -
AGDC: N-Acetylglucosamine-6-Phosphate Deacetylase | N-acetyl-D-glucosamine 6-phosphate(2-) + H2O => Acetate + D-Glucosamine 6-phosphate | cytosol | 3.5.1.25 | - | -
G6PDA: Glucosamine-6-Phosphate Deaminase | D-Glucosamine 6-phosphate + H2O => D-Fructose 6-phosphate + Ammonium | cytosol | 3.5.99.6 | - | -
GF6PTA: Glutamine-Fructose-6-Phosphate Transaminase | D-Fructose 6-phosphate + L-glutamine => D-Glucosamine 6-phosphate + L-glutamate | cytosol | 2.6.1.16 | ERR2230077.contigs.RAST.CDS.1238 | -
UAGDP: UDP-N-Acetylglucosamine Diphosphorylase | N-Acetyl-D-glucosamine 1-phosphate + H+ + UTP => Diphosphate + UDP-N-acetyl-alpha-D-glucosamine(2-) | cytosol | 2.7.7.23 | ERR2230077.contigs.RAST.CDS.1694 and ERR2230077.contigs.RAST.CDS.1694 | -
UAG2E: UDP-N-acetylglucosamine 2-epimerase | UDP-N-acetyl-alpha-D-glucosamine(2-) <=> UDP-N-acetyl-D-mannosamine | cytosol | 5.1.3.14 | - | -
UACMAMAT: beta-1,4-N-acetylmannosaminyltransferase | UDP-N-acetyl-D-mannosamine + Undecaprenyl diphospho N-acetyl-glucosamine <=> N-Acetyl-beta-D-mannosaminyl-1,4-N-acetyl-D- glucosaminyldiphosphoundecaprenol + H+ + UDP | cytosol | 2.4.1.187 | - | -
UAG4E: UDP-N-Acetylglucosamine 4-Epimerase | UDP-N-acetyl-alpha-D-glucosamine(2-) <=> UDP-N-acetyl-D-galactosamine(2-) | cytosol | 5.1.3.7 | ERR2230077.contigs.RAST.CDS.1151 or ERR2230077.contigs.RAST.CDS.1153 | -
UAGCVT_r: UDP-N-acetylglucosamine 1-carboxyvinyltransferase (EC 2.5.1.7) | Phosphoenolpyruvate + UDP-N-acetyl-alpha-D-glucosamine(2-) <=> phosphate + UDP-N-acetyl-3-O-(1-carboxyvinyl)-D-glucosamine | cytosol | 2.5.1.7 | ERR2230077.contigs.RAST.CDS.942 | -
UDPGALM: UDPgalactopyranose mutase | UDP-D-galactose(2-) => UDP-D-galacto-1,4-furanose | cytosol | 5.4.99.9 | ERR2230077.contigs.RAST.CDS.915 | -

Genes: ERR2230077.contigs.RAST.CDS.816, ERR2230077.contigs.RAST.CDS.1448, ERR2230077.contigs.RAST.CDS.1238, ERR2230077.contigs.RAST.CDS.1151, ERR2230077.contigs.RAST.CDS.1153, ERR2230077.contigs.RAST.CDS.942, ERR2230077.contigs.RAST.CDS.1694, ERR2230077.contigs.RAST.CDS.915